Organism: Nocardioides humilatus. Proteins placed by automatic annotation (unreviewed entries).

Sub-pathway: L-serine from 3-phospho-D-glycerate
Step 1 of 3: phosphoglycerate dehydrogenase (EC 1.1.1.95); 2-oxoglutarate reductase (EC 1.1.1.399). Genes: F0U44_08885 (A0A5B1LE74)
  (2R)-3-phosphoglycerate + NAD(+) = 3-phosphooxypyruvate + NADH + H(+) [RHEA:12641]
  (R)-2-hydroxyglutarate + NAD(+) = 2-oxoglutarate + NADH + H(+) [RHEA:49612]
Step 2 of 3: phosphoserine transaminase (EC 2.6.1.52). Genes: serC (F0U44_13260, A0A5B1LGQ8)
  O-phospho-L-serine + 2-oxoglutarate = 3-phosphooxypyruvate + L-glutamate [RHEA:14329]
  4-(phosphooxy)-L-threonine + 2-oxoglutarate = (R)-3-hydroxy-2-oxo-4-phosphooxybutanoate + L-glutamate [RHEA:16573]
Step 3 of 3: phosphoserine phosphatase (EC 3.1.3.3). Genes: serB (F0U44_19440, A0A5B1L7W6)
  O-phospho-D-serine + H2O = D-serine + phosphate [RHEA:24873]
  O-phospho-L-serine + H2O = L-serine + phosphate [RHEA:21208]

Pathway: L-serine biosynthesis (amino-acid biosynthesis) in Nocardioides humilatus.
